Organism: Vibrio tetraodonis subsp. pristinus. Proteins placed by automatic annotation (unreviewed entries).

Sub-pathway: dimethylallyl diphosphate from (2E)-4-hydroxy-3-methylbutenyl diphosphate
Step 1 of 1: 4-hydroxy-3-methylbut-2-enyl diphosphate reductase (EC 1.17.7.4). Genes: ispH (GTG28_17075, A0A6L8LZT5)
  dimethylallyl diphosphate + 2 oxidized [2Fe-2S]-[ferredoxin] + H2O = (2E)-4-hydroxy-3-methylbut-2-enyl diphosphate + 2 reduced [2Fe-2S]-[ferredoxin] + 2 H(+) [RHEA:24825]
  isopentenyl diphosphate + 2 oxidized [2Fe-2S]-[ferredoxin] + H2O = (2E)-4-hydroxy-3-methylbut-2-enyl diphosphate + 2 reduced [2Fe-2S]-[ferredoxin] + 2 H(+) [RHEA:24488]

Pathway: dimethylallyl diphosphate biosynthesis (isoprenoid biosynthesis) in Vibrio tetraodonis subsp. pristinus.
